Organism: Paracoccus yeei. Proteins placed by automatic annotation (unreviewed entries).

Sub-pathway: glycine from L-serine
Step 1 of 1: glycine hydroxymethyltransferase (EC 2.1.2.1). Genes: glyA (A6J80_15705, A0A1V0GUW9)
  (6R)-5,10-methylene-5,6,7,8-tetrahydrofolate + glycine + H2O = (6S)-5,6,7,8-tetrahydrofolate + L-serine [RHEA:15481]

Pathway: glycine biosynthesis (amino-acid biosynthesis) in Paracoccus yeei.
